# Caligus rogercresseyi

Carbohydrate-active enzymes of this genome, by CAZy family (locus or protein name [GenBank protein]).
Taxonomy ID: 217165
Lineage: cellular organisms; Eukaryota; Opisthokonta; Metazoa; Eumetazoa; Bilateria; Protostomia; Ecdysozoa; Panarthropoda; Arthropoda; Mandibulata; Pancrustacea; Altocrustacea; Allotriocarida; Copepoda; Neocopepoda; Podoplea; Siphonostomatoida; Caligidae; Caligus
Glycoside Hydrolases (GH) in 29 proteins; GlycosylTransferases (GT) in 69 proteins; Carbohydrate Esterases (CE) in 1 proteins; Auxiliary Activitys (AA) in 6 proteins; Carbohydrate-Binding Modules (CBM) in 24 proteins

GH5
  FKW44_004678 (fragment) [QQP52504.1]
GH13
  FKW44_008611 (fragment) [QQP55432.1]
  FKW44_019830 (fragment) [QQP39067.1]
  FKW44_019829 (fragment) [QQP39066.1]
GH18
  FKW44_017059 (fragment) [QQP42408.1]
GH18+GH18+CBM14
  FKW44_001837 [QQP56989.1]
GH20
  FKW44_002842 (fragment) [QQP57754.1]
  FKW44_002840 (fragment) [QQP57752.1]
  FKW44_002843 (fragment) [QQP57755.1]
  FKW44_015458 [QQP41173.1]
  FKW44_011104 [QQP50186.1]
GH27
  FKW44_019358 [QQP38702.1]
GH31
  FKW44_009410 [QQP48932.1]
  FKW44_020147 (fragment) [QQP39307.1]
  FKW44_020148 (fragment) [QQP39308.1]
GH37
  FKW44_007179 (fragment) [QQP54366.1]
  FKW44_007180 (fragment) [QQP54367.1]
GH38
  FKW44_000572 (fragment) [QQP56042.1]
  FKW44_005149 (fragment) [QQP52871.1]
  FKW44_005148 (fragment) [QQP52870.1]
  FKW44_011174 (fragment) [QQP50241.1]
  FKW44_011175 (fragment) [QQP50242.1]
GH47
  FKW44_001263 (fragment) [QQP56563.1]
  FKW44_001264 (fragment) [QQP56564.1]
GH63
  FKW44_015266 (fragment) [QQP41020.1]
GH116
  FKW44_020777 (fragment) [QQP35852.1]
  FKW44_020776 (fragment) [QQP35851.1]
GHnc
  FKW44_015743 (fragment) [QQP41392.1]
  FKW44_015742 (fragment) [QQP41391.1]
GT2
  FKW44_020185 (fragment) [QQP39331.1]
  FKW44_019185 [QQP38575.1]
  FKW44_023311 [QQP35162.1]
  FKW44_020157 (fragment) [QQP39312.1]
GT3
  FKW44_019001 (fragment) [QQP38432.1]
GT4
  FKW44_013319 [QQP51851.1]
  FKW44_019242 (fragment) [QQP38619.1]
GT7
  FKW44_014368 [QQP40356.1]
GT10
  FKW44_025366 (fragment) [QQP31686.1]
  FKW44_025367 (fragment) [QQP31687.1]
  FKW44_013674 (fragment) [QQP39836.1]
  FKW44_014128 [QQP40164.1]
  FKW44_013199 (fragment) [QQP51756.1]
  FKW44_013198 (fragment) [QQP51755.1]
  FKW44_020977 (fragment) [QQP36011.1]
  FKW44_020328 (fragment) [QQP39443.1]
  FKW44_020960 (fragment) [QQP35997.1]
  FKW44_020991 (fragment) [QQP36020.1]
GT16
  FKW44_012567 (fragment) [QQP51257.1]
GT20
  FKW44_018208 (fragment) [QQP37812.1]
  FKW44_017483 (fragment) [QQP37272.1]
  FKW44_018207 (fragment) [QQP37811.1]
  FKW44_017484 (fragment) [QQP37273.1]
GT22
  FKW44_008323 [QQP55204.1]
  FKW44_015835 (fragment) [QQP41455.1]
  FKW44_015836 (fragment) [QQP41456.1]
GT24
  FKW44_015496 (fragment) [QQP41205.1]
GT27
  FKW44_003875 (fragment) [QQP58522.1]
  FKW44_000938 [QQP56321.1]
  FKW44_012002 (fragment) [QQP50858.1]
  FKW44_023955 (fragment) [QQP35669.1]
  FKW44_023954 (fragment) [QQP35668.1]
GT27+CBM13
  FKW44_023976 [QQP35687.1]
GT29
  ST6Gal I/II [CBQ74117.1]
  FKW44_023696 [QQP35463.1]
  FKW44_023695 [QQP35462.1]
GT31
  FKW44_006697 [QQP54015.1]
  FKW44_005357 (fragment) [QQP53032.1]
  FKW44_005358 (fragment) [QQP53033.1]
  FKW44_000750 [QQP56170.1]
  FKW44_006696 [QQP54014.1]
  FKW44_015482 (fragment) [QQP41194.1]
  FKW44_016607 (fragment) [QQP42060.1]
  FKW44_017785 (fragment) [QQP37503.1]
  FKW44_017825 (fragment) [QQP37533.1]
  FKW44_020998 (fragment) [QQP36025.1]
GT32
  FKW44_007692 (fragment) [QQP54756.1]
  FKW44_007660 (fragment) [QQP54735.1]
  FKW44_007683 (fragment) [QQP54751.1]
GT35
  FKW44_025050 (fragment) [QQP31441.1]
GT39
  FKW44_002617 (fragment) [QQP57580.1]
  FKW44_001084 (fragment) [QQP56418.1]
  FKW44_001085 (fragment) [QQP56419.1]
GT41
  FKW44_024077 (fragment) [QQP32896.1]
  FKW44_024610 (fragment) [QQP32334.1]
GT49
  FKW44_023389 (fragment) [QQP35228.1]
GT50
  FKW44_020349 (fragment) [QQP39460.1]
GT59
  FKW44_022191 [QQP36941.1]
GT61
  FKW44_005519 (fragment) [QQP53152.1]
GT64
  FKW44_022563 [QQP34616.1]
GT66
  FKW44_005509 (fragment) [QQP53144.1]
GT76
  FKW44_024791 [QQP32468.1]
  FKW44_024347 [QQP33096.1]
GT90
  FKW44_009639 (fragment) [QQP49105.1]
GT92
  FKW44_015487 [QQP41199.1]
GT105
  FKW44_000275 (fragment) [QQP55821.1]
  FKW44_000276 (fragment) [QQP55822.1]
  FKW44_005727 (fragment) [QQP53292.1]
  FKW44_020979 (fragment) [QQP36013.1]
CE9
  FKW44_023456 (fragment) [QQP35283.1]
AA3
  FKW44_021723 (fragment) [QQP36576.1]
  FKW44_021722 (fragment) [QQP36575.1]
AA15
  FKW44_009217 (fragment) [QQP48791.1]
  FKW44_010329 (fragment) [QQP49603.1]
  FKW44_016446 (fragment) [QQP41932.1]
  FKW44_019679 (fragment) [QQP38954.1]
CBM14
  FKW44_002586 [QQP57557.1]
  FKW44_024188 (fragment) [QQP32982.1]
  FKW44_024540 (fragment) [QQP32287.1]
  FKW44_005226 [QQP52928.1]
  FKW44_005225 (fragment) [QQP52927.1]
  FKW44_005236 [QQP52938.1]
  FKW44_005229 [QQP52931.1]
  FKW44_010659 [QQP49854.1]
  FKW44_005228 [QQP52930.1]
  FKW44_005231 [QQP52933.1]
  FKW44_005227 [QQP52929.1]
  FKW44_012533 [QQP51238.1]
  FKW44_022318 [QQP37027.1]
  FKW44_023196 [QQP35077.1]
CBM14+CBM14
  FKW44_007351 [QQP54501.1]
  FKW44_001877 [QQP57023.1]
CBM14+CBM14+CBM14
  FKW44_017624 [QQP37381.1]
  FKW44_023910 [QQP35631.1]
CBM21
  FKW44_003867 [QQP58515.1]
CBM47
  FKW44_020889 (fragment) [QQP35938.1]
CBM57
  ORF [ACO11645.1]
  FKW44_016240 (fragment) [QQP41772.1]